Arginine biosynthesis - Couchioplanes caeruleus
KEGG pathway ccaz00220
Organism: Couchioplanes caeruleus (Prokaryotes > Bacteria > Actinomycetota > Couchioplanes)
Genes are placed on KEGG's reference pathway by orthology. The organism may not use every step.
Class: Metabolism > Amino acid metabolism

[Ornithine-ammonia cycle (module M00978, complete in this genome)]
(1) Ammonia => L-Glutamine. ATP + L-Glutamate + Ammonia <=> ADP + Orthophosphate + L-Glutamine (R00253, EC 6.3.1.2). Catalysed by glutamine synthetase: COUCH_08395, glnA (COUCH_30515), COUCH_30565.
(2) L-Glutamine => Carbamoyl phosphate. 2 ATP + L-Glutamine + HCO3- + H2O <=> 2 ADP + Orthophosphate + L-Glutamate + Carbamoyl phosphate (R00575, EC 6.3.5.5). Catalysed by carbamoyl-phosphate synthase large subunit: carB (COUCH_13420); carbamoyl-phosphate synthase small subunit: carA (COUCH_13415).
(3) Carbamoyl phosphate => L-Citrulline. Carbamoyl phosphate + L-Ornithine <=> Orthophosphate + L-Citrulline (R01398, EC 2.1.3.3). Catalysed by ornithine carbamoyltransferase: argF (COUCH_13705).
(4) L-Citrulline => N-(L-Arginino)succinate. ATP + L-Citrulline + L-Aspartate <=> AMP + Diphosphate + N-(L-Arginino)succinate (R01954, EC 6.3.4.5). Catalysed by argininosuccinate synthase: argG (COUCH_13720).
(5) N-(L-Arginino)succinate => L-Arginine. N-(L-Arginino)succinate <=> Fumarate + L-Arginine (R01086, EC 4.3.2.1). Catalysed by argininosuccinate lyase: argH (COUCH_13730).
(6) L-Arginine => CO2 + Ammonia. L-Arginine + 2 H2O <=> L-Ornithine + CO2 + 2 Ammonia (R13308, EC 3.5.3.27). Catalysed by arginine dihydrolase: COUCH_01345.

[Ornithine biosynthesis, glutamate => ornithine (module M00028, complete in this genome)]
(1) L-Glutamate => N-Acetyl-L-glutamate. Acetyl-CoA + L-Glutamate <=> CoA + N-Acetyl-L-glutamate (R00259, EC 2.3.1.1). Catalysed by glutamate N-acetyltransferase / amino-acid N-acetyltransferase: argJ (COUCH_13690).
(2) N-Acetyl-L-glutamate => N-Acetyl-L-glutamate 5-phosphate. ATP + N-Acetyl-L-glutamate <=> ADP + N-Acetyl-L-glutamate 5-phosphate (R02649, EC 2.7.2.8). Catalysed by acetylglutamate kinase: argB (COUCH_13695).
(3) N-Acetyl-L-glutamate 5-phosphate => N-Acetyl-L-glutamate 5-semialdehyde. N-Acetyl-L-glutamate 5-semialdehyde + Orthophosphate + NADP+ <=> N-Acetyl-L-glutamate 5-phosphate + NADPH + H+ (R03443, EC 1.2.1.38). Catalysed by N-acetyl-gamma-glutamyl-phosphate reductase: argC (COUCH_13685).
(4) N-Acetyl-L-glutamate 5-semialdehyde => N-Acetylornithine. N-Acetylornithine + 2-Oxoglutarate <=> N-Acetyl-L-glutamate 5-semialdehyde + L-Glutamate (R02283, EC 2.6.1.11). Catalysed by acetylornithine/N-succinyldiaminopimelate aminotransferase: COUCH_13700.
(5) N-Acetylornithine <=> L-Ornithine. N-Acetylornithine + L-Glutamate <=> L-Ornithine + N-Acetyl-L-glutamate (R02282, EC 2.3.1.35). Catalysed by glutamate N-acetyltransferase / amino-acid N-acetyltransferase: argJ.

[Further reactions]
- L-Arginine => L-Ornithine + Urea. L-Arginine + H2O <=> L-Ornithine + Urea (R00551, EC 3.5.3.1). Catalysed by arginase: COUCH_10185.
- L-Glutamate <=> Ammonia. L-Glutamate + NAD+ + H2O <=> 2-Oxoglutarate + Ammonia + NADH + H+ (R00243, EC 1.4.1.2). Catalysed by glutamate dehydrogenase: COUCH_07370.
- L-Glutamate <=> Ammonia. L-Glutamate + NADP+ + H2O <=> 2-Oxoglutarate + Ammonia + NADPH + H+ (R00248, EC 1.4.1.4). Catalysed by glutamate dehydrogenase (NADP+): gdhA (COUCH_15610).
- L-Glutamine => Ammonia. L-Glutamine + H2O <=> L-Glutamate + Ammonia (R00256, EC 3.5.1.2, 6.3.5.5). Catalysed by carbamoyl-phosphate synthase large subunit: carB; carbamoyl-phosphate synthase small subunit: carA; phosphoribosylformylglycinamidine synthase subunit PurQ / glutaminase: purQ (COUCH_00225).
- Urea => Ammonia + HCO3-. Urea + 2 H2O <=> HCO3- + 2 Ammonia (R13420, EC 3.5.1.5). Catalysed by urease subunit beta: ureB (COUCH_15535).

[Modules complete in this genome]
- Ornithine biosynthesis, glutamate => ornithine (M00028)
- Arginine biosynthesis, ornithine => arginine (M00844)
- Ornithine-ammonia cycle (M00978)
